Organism: Hufsiella ginkgonis. Proteins placed by automatic annotation (unreviewed entries).

Member: glycine hydroxymethyltransferase (EC 2.1.2.1). Genes: glyA (GS398_18860, A0A7K1Y3U8)
  (6R)-5,10-methylene-5,6,7,8-tetrahydrofolate + glycine + H2O = (6S)-5,6,7,8-tetrahydrofolate + L-serine [RHEA:15481]
Member: methylenetetrahydrofolate dehydrogenase (NADP(+)) (EC 1.5.1.5); methenyltetrahydrofolate cyclohydrolase (EC 3.5.4.9). Genes: folD (GS398_10175, A0A7K1XXD6)
  (6R)-5,10-methylene-5,6,7,8-tetrahydrofolate + NADP(+) = (6R)-5,10-methenyltetrahydrofolate + NADPH [RHEA:22812]
  (6R)-5,10-methenyltetrahydrofolate + H2O = (6R)-10-formyltetrahydrofolate + H(+) [RHEA:23700]

Pathway: tetrahydrofolate interconversion (one-carbon metabolism) in Hufsiella ginkgonis.
